Amino acid metabolism > biosynthesis > glutamate family > histidine > imidazoleglycerol-phosphate dehydratase
Saccharum spontaneum, MapMan bin assignment (PLAZA 5.0)

Identifier: 4.1.1.2.6
Parent bin: Amino acid metabolism > biosynthesis > glutamate family > histidine

Genes assigned to this bin (1):
- Sspon.05G0030860-1C
